Flavobacterium_frigidarium_S12_bc09_testmultiplegenomes (TheMEMOLab/SalmonMicrobialGenomeAtlas_SMGA): Nicotinate and nicotinamide metabolism
Organism: Flavobacterium frigidarium
10 reactions and 11 genes.
The model file names no subsystems; reactions are grouped by the subsystem or pathway that their identifiers have in BiGG, VMH, KEGG or MetaCyc, so a group may be only a fragment of its pathway.

1. ATP NAD plus 2 phosphotransferase, EC 2.7.1.23
   ATP + NAD+ <-> H+ + ADP + NADP+  (cytosol)
   Genes: Flavobacterium_frigidarium_S12_bc09__testmultiplegenomes.RAST.CDS.422

2. ATP nicotinamide nucleotide adenylyltransferase, EC 2.7.7.1, 2.7.7.18
   ATP + NMN -> Diphosphate + NAD+  (cytosol)
   Genes: Flavobacterium_frigidarium_S12_bc09__testmultiplegenomes.RAST.CDS.53

3. Nicotinamide D ribonucleotide amidohydrolase, EC 3.5.1.42
   H2O + NMN <-> Ammonium + Nicotinate D-ribonucleotide  (cytosol)
   Genes: Flavobacterium_frigidarium_S12_bc09__testmultiplegenomes.RAST.CDS.834

4. ATP nicotinamide nucleotide adenylyltransferase, EC 2.7.7.1, 2.7.7.18
   ATP + Nicotinate D-ribonucleotide <-> Diphosphate + Deamino-NAD+  (cytosol)
   Genes: Flavobacterium_frigidarium_S12_bc09__testmultiplegenomes.RAST.CDS.53

5. deamido NAD plus ammonia ligase AMP forming, EC 6.3.1.5, 6.3.5.1
   ATP + Ammonium + Deamino-NAD+ -> 2 H+ + Diphosphate + AMP + NAD+  (cytosol)
   Genes: Flavobacterium_frigidarium_S12_bc09__testmultiplegenomes.RAST.CDS.517

6. Nicotinate D ribonucleotide phosphohydrolase, EC 3.1.3.5
   H2O + Nicotinate D-ribonucleotide -> Phosphate + Nicotinate D-ribonucleoside  (cytosol)
   Genes: Flavobacterium_frigidarium_S12_bc09__testmultiplegenomes.RAST.CDS.2855 or (Flavobacterium_frigidarium_S12_bc09__testmultiplegenomes.RAST.CDS.1096 or Flavobacterium_frigidarium_S12_bc09__testmultiplegenomes.RAST.CDS.1097) or Flavobacterium_frigidarium_S12_bc09__testmultiplegenomes.RAST.CDS.3012

7. Nicotinate D ribonucleoside orthophosphate ribosyltransferase, EC 2.4.2.1
   Phosphate + Nicotinate D-ribonucleoside <-> H+ + Alpha-D-Ribose 1-phosphate + Nicotinate  (cytosol)
   Genes: Flavobacterium_frigidarium_S12_bc09__testmultiplegenomes.RAST.CDS.1514 or Flavobacterium_frigidarium_S12_bc09__testmultiplegenomes.RAST.CDS.2564

8. N Ribosylnicotinamide orthophosphate ribosyltransferase, EC 2.4.2.1
   Phosphate + N Ribosylnicotinamide <-> H+ + Alpha-D-Ribose 1-phosphate + Nicotinamide  (cytosol)
   Genes: Flavobacterium_frigidarium_S12_bc09__testmultiplegenomes.RAST.CDS.2564 or Flavobacterium_frigidarium_S12_bc09__testmultiplegenomes.RAST.CDS.1514

9. Nicotinamide ribonucleotide phosphohydrolase, EC 3.1.3.5
   H2O + NMN -> Phosphate + N Ribosylnicotinamide  (cytosol)
   Genes: (Flavobacterium_frigidarium_S12_bc09__testmultiplegenomes.RAST.CDS.1097 or Flavobacterium_frigidarium_S12_bc09__testmultiplegenomes.RAST.CDS.1096) or Flavobacterium_frigidarium_S12_bc09__testmultiplegenomes.RAST.CDS.2855

10. Nicotinate nucleotide pyrophosphate phosphoribosyltransferase carboxylating, EC 2.4.2.19
   H+ + 5-Phospho-alpha-D-ribose 1-diphosphate + Quinolinate -> Diphosphate + CO2 + Nicotinate D-ribonucleotide  (cytosol)
   Genes: Flavobacterium_frigidarium_S12_bc09__testmultiplegenomes.RAST.CDS.1084